Acetyl-CoA biosynthesis in Terrimesophilobacter mesophilus

Class: Metabolic intermediate biosynthesis. Proteins placed by automatic annotation (unreviewed entries).

Sub-pathway: acetyl-CoA from acetate
Step 1 of 2: acetate kinase (EC 2.7.2.1). Genes: ackA (E3N84_09420, A0A4R8VDJ5)
  acetate + ATP = acetyl phosphate + ADP [RHEA:11352]
Step 2 of 2: phosphate acetyltransferase (EC 2.3.1.8). Genes: E3N84_09415 (A0A4R8VB86)
  acetyl-CoA + phosphate = acetyl phosphate + CoA [RHEA:19521]
